Organism: Haliaeetus albicilla. Proteins placed by automatic annotation (unreviewed entries).

Sub-pathway: acetoacetyl-CoA from succinyl-CoA
Step 1 of 1: 3-oxoacid CoA-transferase (EC 2.8.3.5). Genes: Oxct1 (HALALB_R03992, A0A7K7NDL4)
  a 3-oxo acid + succinyl-CoA = a 3-oxoacyl-CoA + succinate [RHEA:24564]
  acetoacetate + succinyl-CoA = acetoacetyl-CoA + succinate [RHEA:25480]

Pathway: succinyl-CoA degradation (ketone metabolism) in Haliaeetus albicilla.
